GTPBP4
Organism: Homo sapiens
Evidence: text mining, prediction, high-throughput screens or automatic expansion of pathway diagrams; not curated as such by hand
Identifier: Q9BZE4
Protein name: GTP-binding protein 4

Text-mined or predicted regulation:
Transcription factors without a cited paper, each regulates transcription of GTPBP4: CEBPA, CTCF, EGR1, ESR1, ETS1, FOS, FOXA1, GATA3, SPI1, STAT1, TFAP2C [PAZAR, DoRothEA confidence D]; E2F4 [ARACNe-GTEx, PAZAR, DoRothEA confidence D]; E2F7, GLYR1, SMAD5 [ReMap, DoRothEA confidence D]; HNF4A [JASPAR, PAZAR, DoRothEA confidence C]